Organism: Peptacetobacter hiranonis DSM 13275. Proteins placed by automatic annotation (unreviewed entries).

Sub-pathway: S-adenosyl-L-methionine from L-methionine
Step 1 of 1: methionine adenosyltransferase (EC 2.5.1.6). Genes: metK (CLOHIR_00024, B6FVX5)
  L-methionine + ATP + H2O = S-adenosyl-L-methionine + phosphate + diphosphate [RHEA:21080]

Pathway: S-adenosyl-L-methionine biosynthesis (amino-acid biosynthesis) in Peptacetobacter hiranonis DSM 13275.
